Gut microbiome atlas model msp_1051: Nitrogen metabolism
Organism: unclassified Gordonibacter (metagenomic species pangenome msp_1051)
4 reactions.
The model file names no subsystems; reactions are grouped by the subsystem or pathway that their identifiers have in BiGG, VMH, KEGG or MetaCyc, so a group may be only a fragment of its pathway.

- H+ + H2CO3 ⇌ H2O + CO2 in the cytosol. Carbonic acid hydro-lyase (EC 4.2.1.1), no gene assigned.
- ADP + Carbamoylphosphate → ATP + H+ + Carbamate in the cytosol. ATP:carbamate phosphotransferase (EC 2.7.2.2), no gene assigned.
- 2 H+ + Nitrate + 2 Reducedferredoxin → H2O + Nitrite + 2 Oxidizedferredoxin in the cytosol. Nitrite:ferredoxin oxidoreductase (EC 1.7.7.2), no gene assigned.
- H2O + 3 NAD + NH4OH → 3 NADH + 3 H+ + Nitrite in the cytosol. ammonium-hydroxide:NADP+ oxidoreductase (EC 1.7.1.4), no gene assigned.